Nitrotoluene degradation - Methanocaldococcus lauensis SG1
KEGG pathway mesa00633
Organism: Methanocaldococcus lauensis SG1 (Prokaryotes > Archaea > Methanobacteriota > Methanocaldococcus)
Projected from a reference pathway through KEGG orthologs, so not all of it need apply to this organism.
Class: Metabolism > Xenobiotics biodegradation and metabolism

[Reactions]
2,4-Diamino-6-nitrotoluene <=> 2,4-Diamino-6-hydroxylaminotoluene (R08034, EC 1.2.7.1, 1.2.7.4). Catalysed by pyruvate ferredoxin oxidoreductase alpha subunit: porA (MLASG1_1042); pyruvate ferredoxin oxidoreductase beta subunit: porB (MLASG1_1041); pyruvate ferredoxin oxidoreductase delta subunit: porD (MLASG1_1043); pyruvate ferredoxin oxidoreductase gamma subunit: porC (MLASG1_1044); anaerobic carbon-monoxide dehydrogenase iron sulfur subunit: MLASG1_1039, MLASG1_1040; anaerobic carbon-monoxide dehydrogenase catalytic subunit: cooS (MLASG1_1434).

[Compounds on the reference map, across all species]
4-Cresol; (S)-Methylmalonate semialdehyde; 2,4-Dinitrotoluene; 2,4-Diaminotoluene; Trinitrotoluene; 4-Hydroxylamino-2,6-dinitrotoluene; 2-Hydroxylamino-4,6-dinitrotoluene; 4-Amino-2,6-dinitrotoluene; 2-Amino-4,6-dinitrotoluene; 2,4-Diamino-6-nitrotoluene; 2,6-Diamino-4-nitrotoluene; 2-Amino-4-nitrotoluene; 2,4-Diamino-6-hydroxylaminotoluene; 2,4,6-Triaminotoluene; 2,4,6-Trihydroxytoluene; 2,4-Dihydroxylamino-6-nitrotoluene; 4-Amino-2-hydroxylamino-6-nitrotoluene; 4,4',6,6'-Tetranitro-2,2'-azoxytoluene; 2,4',6,6'-Tetranitro-2',4-azoxytoluene; 2,2',6,6'-Tetranitro-4,4'-azoxytoluene; 2-Amino-5-hydroxyl-4-hydroxylamino-6-nitrotoluene; 4-Acetamido-2-amino-6-nitrotoluene; 4-Methyl-5-nitrocatechol; 2-Hydroxy-5-methylquinone; 2,4,5-Trihydroxytoluene; cis,cis-2,4-Dihydroxy-5-methyl-6-oxo-2,4-hexadienoate; 4-Amino-2-nitrotoluene

[Related pathways]
Valine, leucine and isoleucine degradation
